CTP biosynthesis via de novo pathway in Vicingus serpentipes

Class: Pyrimidine metabolism. Proteins placed by automatic annotation (unreviewed entries).

Sub-pathway: UDP from UMP (UMPK route)
Step 1 of 1: UMP kinase (EC 2.7.4.22). Genes: pyrH (FRY74_09195, A0A5C6RQE5)
  UMP + ATP = UDP + ADP [RHEA:24400]

Sub-pathway: CTP from UDP
Step 2 of 2: CTP synthase (glutamine hydrolyzing) (EC 6.3.4.2). Genes: pyrG (FRY74_04245, A0A5C6RUS9)
  UTP + L-glutamine + ATP + H2O = CTP + L-glutamate + ADP + phosphate + 2 H(+) [RHEA:26426]
  L-glutamine + H2O = L-glutamate + NH4(+) [RHEA:15889]
  UTP + NH4(+) + ATP = CTP + ADP + phosphate + 2 H(+) [RHEA:16597]
